Aeromonas_bestiarum_S25_bc25_testmultiplegenomes (TheMEMOLab/SalmonMicrobialGenomeAtlas_SMGA): Carbon fixation in photosynthetic organisms
Organism: Aeromonas bestiarum
3 reactions and 3 genes.
The model file names no subsystems; reactions are grouped by the subsystem or pathway that their identifiers have in BiGG, VMH, KEGG or MetaCyc, so a group may be only a fragment of its pathway.

1. D Fructose 6 phosphate D glyceraldehyde 3 phosphate glycolaldehyde transferase, EC 2.2.1.1
   D-Fructose 6-phosphate + Glyceraldehyde 3-phosphate <-> D-Xylulose 5-phosphate + D-Erythrose 4-phosphate  (cytosol)
   Genes: Aeromonas_bestiarum_S25_bc25__testmultiplegenomes.RAST.CDS.1384

2. Sedoheptulose 1 7 bisphosphate D glyceraldehyde 3 phosphate lyase, EC 4.1.2.-, 4.1.2.13
   Sedoheptulose 1,7-bisphosphate <-> Dihydroxyacetone phosphate + D-Erythrose 4-phosphate  (cytosol)
   Genes: Aeromonas_bestiarum_S25_bc25__testmultiplegenomes.RAST.CDS.943

3. ATP D ribulose 5 phosphate 1 phosphotransferase, EC 2.7.1.19
   ATP + D-Ribulose 5-phosphate -> H+ + ADP + D-Ribulose 1,5-bisphosphate  (cytosol)
   Genes: Aeromonas_bestiarum_S25_bc25__testmultiplegenomes.RAST.CDS.1143